Path2Models BMID000000140964: genome-scale metabolic model of Vitis vinifera
Generated automatically from KEGG and MetaCyc with the SuBliMinaL Toolbox for the Path2Models project (PMID 24180668). The file also holds 1462 placeholder transport steps without genes, one for each metabolite, which are not listed.

The model has 1563 reactions, 2866 metabolites and 1667 genes. Metabolites by compartment: intracellular 1417, extracellular 1416, biomass 33.
The model assigns no subsystems; reactions are grouped by the KEGG pathway of their KEGG reaction, so a group may be only a fragment of its pathway. Arrows are two-way because the pipeline did not curate directions.

Subsystems (reactions, genes):
- Purine metabolism: 84, 134
- Pyrimidine metabolism: 77, 102
- Flavonoid biosynthesis: 56, 31
- Fatty acid biosynthesis: 53, 44
- Amino sugar and nucleotide sugar metabolism: 50, 99
- Arginine and proline metabolism: 49, 63
- Carotenoid biosynthesis: 46, 29
- Glycerophospholipid metabolism: 45, 62
- Glycolysis / Gluconeogenesis: 43, 123
- Porphyrin and chlorophyll metabolism: 43, 41
- Phenylpropanoid biosynthesis: 42, 102
- Cysteine and methionine metabolism: 41, 70
- Steroid biosynthesis: 38, 26
- Pyruvate metabolism: 36, 98
- Starch and sucrose metabolism: 34, 130
- Glycine, serine and threonine metabolism: 32, 54
- Terpenoid backbone biosynthesis: 32, 44
- Alanine, aspartate and glutamate metabolism: 32, 41
- Fatty acid degradation: 31, 40
- Phenylalanine, tyrosine and tryptophan biosynthesis: 31, 46
- Ubiquinone and other terpenoid-quinone biosynthesis: 30, 37
- Valine, leucine and isoleucine degradation: 29, 58
- Fatty acid elongation: 29, 41
- N-Glycan biosynthesis: 29, 39
- Inositol phosphate metabolism: 28, 43
- Reactions with no subsystem: 27, 137
- Galactose metabolism: 26, 39
- Citrate cycle (TCA cycle): 25, 62
- Brassinosteroid biosynthesis: 25, 8
- Glyoxylate and dicarboxylate metabolism: 24, 60
- Glutathione metabolism: 24, 80
- Valine, leucine and isoleucine biosynthesis: 24, 16
- alpha-Linolenic acid metabolism: 24, 25
- Aminoacyl-tRNA biosynthesis: 24, 50
- Carbon fixation in photosynthetic organisms: 23, 69
- Methane metabolism: 22, 139
- Carbon fixation pathways in prokaryotes: 22, 84
- One carbon pool by folate: 22, 21
- Pantothenate and CoA biosynthesis: 22, 27
- Folate biosynthesis: 22, 16
- Pentose phosphate pathway: 20, 47
- Tyrosine metabolism: 20, 40
- Diterpenoid biosynthesis: 20, 14
- Fructose and mannose metabolism: 19, 43
- Ascorbate and aldarate metabolism: 19, 30
- Glycerolipid metabolism: 19, 46
- Cyanoamino acid metabolism: 18, 36
- Nicotinate and nicotinamide metabolism: 18, 13
- Butanoate metabolism: 17, 42
- Sphingolipid metabolism: 17, 22
- Propanoate metabolism: 16, 29
- Lysine degradation: 16, 32
- Tryptophan metabolism: 16, 29
- beta-Alanine metabolism: 16, 38
- Lysine biosynthesis: 16, 17
- Various types of N-glycan biosynthesis: 15, 23
- Biosynthesis of unsaturated fatty acids: 14, 37
- Phenylalanine metabolism: 14, 91
- Pentose and glucuronate interconversions: 13, 47
- Sulfur metabolism: 12, 23
- Stilbenoid, diarylheptanoid and gingerol biosynthesis: 12, 16
- Selenocompound metabolism: 12, 14
- Thiamine metabolism: 12, 13
- Biotin metabolism: 12, 16
- Cutin, suberine and wax biosynthesis: 11, 13
- Ether lipid metabolism: 11, 22
- Nitrogen metabolism: 10, 26
- Histidine metabolism: 9, 17
- Glycosylphosphatidylinositol(GPI)-anchor biosynthesis: 9, 17
- Vitamin B6 metabolism: 9, 7
- Zeatin biosynthesis: 9, 17
- Riboflavin metabolism: 8, 7
- Lipopolysaccharide biosynthesis: 7, 7
- Isoquinoline alkaloid biosynthesis: 6, 21
- Caffeine metabolism: 6, 2
- Taurine and hypotaurine metabolism: 6, 23
- Glycosaminoglycan degradation: 6, 10
- Arachidonic acid metabolism: 6, 11
- Sesquiterpenoid and triterpenoid biosynthesis: 6, 8
- Tropane, piperidine and pyridine alkaloid biosynthesis: 5, 21
- Chloroalkane and chloroalkene degradation: 5, 17
- C5-Branched dibasic acid metabolism: 4, 8
- Betalain biosynthesis: 4, 8
- Streptomycin biosynthesis: 4, 10
- Glycosphingolipid biosynthesis - ganglio series: 4, 3
- Lipoic acid metabolism: 4, 4
- Flavone and flavonol biosynthesis: 4, 10
- Steroid hormone biosynthesis: 4, 1
- Benzoate degradation: 3, 5
- Synthesis and degradation of ketone bodies: 3, 5
- Insect hormone biosynthesis: 3, 2
- D-Glutamine and D-glutamate metabolism: 3, 10
- Glucosinolate biosynthesis: 3, 4
- Styrene degradation: 3, 3
- Linoleic acid metabolism: 3, 11
- Glycosphingolipid biosynthesis - globo series: 3, 9
- Limonene and pinene degradation: 3, 9
- Anthocyanin biosynthesis: 3, 1
- Other types of O-glycan biosynthesis: 2, 2
- Monoterpenoid biosynthesis: 2, 2
- Phosphonate and phosphinate metabolism: 2, 3
- Chlorocyclohexane and chlorobenzene degradation: 2, 1
- Retinol metabolism: 2, 11
- Aminobenzoate degradation: 1, 2
- Biosynthesis of siderophore group nonribosomal peptides: 1, 2
- Novobiocin biosynthesis: 1, 12
- Atrazine degradation: 1, 1
- Caprolactam degradation: 1, 1
- Indole alkaloid biosynthesis: 1, 1
- Benzoxazinoid biosynthesis: 1, 1
- Tetracycline biosynthesis: 1, 7
- Aflatoxin biosynthesis: 1, 7
- Peptidoglycan biosynthesis: 1, 1
- Bisphenol degradation: 1, 2
- Fluorobenzoate degradation: 1, 1
- Butirosin and neomycin biosynthesis: 1, 5
- Biosynthesis of ansamycins: 1, 1
- Geraniol degradation: 1, 1

Biomass reaction BIOMASS_REACTION: glycine + L-tyrosine zwitterion + L-aspartate(1-) + L-lysinium(1+) + L-threonine zwitterion + L-isoleucine zwitterion + L-leucine zwitterion + L-valine zwitterion + L-argininium(1+) + L-asparagine zwitterion + glutamate(1-) + L-glutamine zwitterion + L-proline + L-histidine zwitterion + L-alanine zwitterion + L-serine + L-cysteine zwitterion + L-methionine zwitterion + L-phenylalanine + L-tryptophan zwitterion + AMP + GMP(3-) + CMP + UMP(2-) + dAMP + dGMP(2-) + dCMP(2-) + dTMP + glycogen + ATP => ADP + phosphate + biomass